MapMan bin: Cell cycle organisation > mitosis and meiosis > metaphase to anaphase transition > Anaphase-Promoting Complex/Cyclosome (APC/C)-dependent ubiquitination > APC/C E3 ubiquitin protein ligase complex > platform subcomplex > component APC1
Species: Chenopodium quinoa
Database: MapMan bin assignment (PLAZA 5.0)
Identifier: 13.3.3.1.1.1.1
Parent bin: Cell cycle organisation > mitosis and meiosis > metaphase to anaphase transition > Anaphase-Promoting Complex/Cyclosome (APC/C)-dependent ubiquitination > APC/C E3 ubiquitin protein ligase complex > platform subcomplex

Genes assigned to this bin (2):
- AUR62012268
- LOC110699295 (anaphase-promoting complex subunit 1-like)
